Pathway: Sulfur relay system - Tenacibaculum polynesiense
KEGG pathway tpoy04122
Organism: Tenacibaculum polynesiense (Prokaryotes > Bacteria > Bacteroidota > Tenacibaculum)
Projected from a reference pathway through KEGG orthologs, so not all of it need apply to this organism.
Only part of this genome's gene assignments is listed here.
Class: Genetic Information Processing > Folding, sorting and degradation

Interactions and regulation (reference wiring, genes placed by orthology)
* Key: -> activation, -| inhibition, => induced expression, =| repressed expression, --- binding, -+- dissociation, ..> indirect effect, -/- lost interaction, ... state change.
* iscS -> moeZ

Genes
* moaC (T19A14A_0002): cyclic pyranopterin monophosphate synthase [K03637; EC 4.6.1.17]
* moaA (T19A14A_3679): GTP 3',8-cyclase [K03639; EC 4.1.99.22]
* iscS (T19A14A_2645): cysteine desulfurase [K04487; EC 2.8.1.7]
* moeZ (T19A14A_1094): sulfur-carrier protein adenylyltransferase/sulfurtransferase [K21147; EC 2.7.7.80, 2.7.7.-, 2.8.1.11, 2.8.1.-]
